Exchange and demand reactions in Komagataeibacter hansenii ATCC 23769
Subsystem of EMBL GEMs Komagataeibacter hansenii ATCC 23769, a genome-scale metabolic model of Komagataeibacter hansenii ATCC 23769. It holds 167 reactions.

Boundary reactions, extracellular space, both ways: (S)-Propane-1,2-diol; D-Glucose; H2O; H+; 2-Phosphoglycolate; D-Glycerate 2-phosphate; L-Leucine; L-alanine-D-glutamate-meso-2,6-diaminoheptanedioate; 3-Phospho-D-glycerate; 4-Hydroxybenzoate; 4-Hydroxy-L-threonine; Chloride; L-alanine-D-glutamate-meso-2,6-diaminoheptanedioate-D-alanine; 5-Methylthio-D-ribose; L-Arabinose; L Arabinitol; 4-Aminobutanoate; Acetaldehyde; Acetate; Cis-Aconitate; Phosphate; Adenosine; Inosine; Ammonium; 2-Oxoglutarate; L-Malate; D-Alanyl-D-alanine; L-Cysteine; D-Alanine; L-Arginine; Allantoin; Cys-Gly; N-Acetyl-D-glucosamine(anhydrous)N-Acetylmuramic acid; D Arabinose; Fe3+; L-Lysine; Ornithine; L-Aspartate; L-Phenylalanine; Potassium; L-Proline; Beta-Alanine; Cellobiose; Methanol; Butanesulfonate; Butanesulfonate; Butyrate (n-C4:0); Benzoate; Calcium; Citrate; Magnesium; Mn2+; Co2+; Zinc; Succinate; Formate; Oxalate; CO2; Cytosine; Cu2+; Cu+; O2; L-Glutamate; Cytidine; Diacetyl; Deoxyadenosine; Deoxycytidine; 2-Dehydro-3-deoxy-D-gluconate; Deoxyribose; 1-deoxy-D-xylulose; Phosphoethanolamine KDO(2)-lipid (A); D-Galacturonate; Octadecenoate (n-C18:1); Ethanolamine; Ethanesulfonate; Ethanesulfonate; Ethanol; H2; Fe2+; Formamide; L-Fucose; Fumarate; D-Glucose 1-phosphate; Sn-Glycero-3-phosphocholine; Alpha-D-Galactose 1-phosphate; D-Galactose; D-Galactonate; D-Gluconate; D-Glucuronate; Beta-1,3/1,4-glucan (Barley, n=6, Glc beta1->3,4 Glc); Beta-1,3/1,4-glucan (Barley, n=4, Glc beta1->3,4 Glc); D-Glyceraldehyde; Glycine betaine; Glycolate; Glycerol; 4-Amino-4-deoxy-L-arabinose modified core oligosaccharide lipid A (G. metallireducens, variant 2); Guanosine; Guanine; L-gulonate; Hydrogen sulfide; Hexanesulfonate; 4-Hydroxyphenylacetate; Hypoxanthine; Taurine; Isocitrate; Indole 3 acetaldehyde; L-Isoleucine; Myo-Inositol; Isethionic acid; Isethionate; KDO(2)-lipid IV(A); Lactose; L-Lactate; Laminaribiose; D-Malate; Maltohexaose; Two linked disacharide pentapeptide murein units (uncrosslinked, middle of chain); Two disacharide linked murein units, pentapeptide crosslinked tetrapeptide (A2pm->D-ala) (middle of chain); Three disacharide linked murein units (pentapeptide crosslinked tetrapeptide (A2pm->D-ala) tetrapeptide corsslinked tetrapeptide (A2pm->D-ala)) (middle of chain); Two disacharide linked murein units, tetrapeptide corsslinked tetrapeptide (A2pm->D-ala) (middle of chain); Three disacharide linked murein units (tetrapeptide crosslinked tetrapeptide (A2pm->D-ala) & tetrapeptide corsslinked tetrapeptide (A2pm->D-ala)) (middle of chain); Two linked disacharide pentapeptide and tetrapeptide murein units (uncrosslinked, middle of chain); Two linked disacharide tetrapeptide murein units (uncrosslinked, middle of chain); Two linked disacharide tetrapeptide and tripeptide murein units (uncrosslinked, middle of chain); Two linked disacharide pentapeptide and tripeptide murein units (uncrosslinked, middle of chain); Melibiose; Molybdate; Undecaprenyl diphosphate; Methanesulfonate; Nitrite; Nitrate; Nitric oxide; Oxaloacetate; Undecaprenyl diphosphate galactose-rhamnose-mannose-abequose-acetyl; Orotate; Phenylacetic acid; Propionate (n-C3:0); Pyruvate; Quinate; Sulfate; L-Valine; Raffinose; Spermidine; Urea; D-Sorbitol; Shikimate; Sulfite; Sulfur; Sulfoacetate; Sulfoacetate.

Boundary reactions, extracellular space, both ways: D-tartrate; Tetrathionate; Toluene; Trehalose; Thiosulfate; Undecaprenyl phosphate; Xanthine; Xanthosine; Xylotriose; D-Xylose; Xylobiose.

Boundary reactions, cytosol, leaves the system: 4-Hydroxy-benzyl alcohol; 5'-deoxyribose; Bis-molybdopterin guanine dinucleotide; Heme O; Lipoate (protein bound); Siroheme.